FMN biosynthesis in Billgrantia tianxiuensis

Class: Cofactor biosynthesis. Proteins placed by automatic annotation (unreviewed entries).

Sub-pathway: FMN from riboflavin (ATP route)
Step 1 of 1: riboflavin kinase (EC 2.7.1.26); FAD synthase (EC 2.7.7.2). Genes: EKK97_20305 (A0A6I6SNS8)
  riboflavin + ATP = FMN + ADP + H(+) [RHEA:14357]
  FMN + ATP + H(+) = FAD + diphosphate [RHEA:17237]
